FAD biosynthesis in Brumicola nitratireducens FR1064

Class: Cofactor biosynthesis. Proteins placed by automatic annotation (unreviewed entries).

Sub-pathway: FAD from FMN
Step 1 of 1: FAD synthase (EC 2.7.7.2); riboflavin kinase (EC 2.7.1.26). Genes: ribF (GNIT_1060, G4QG25)
  FMN + ATP + H(+) = FAD + diphosphate [RHEA:17237]
  riboflavin + ATP = FMN + ADP + H(+) [RHEA:14357]
